ecModel_batch_improved (Yeast-Species-GEMs, ec_Komagataella_pastoris_GEM): Glycerolipid metabolism (part 1 of 4)
Organism: Komagataella phaffii GS115
493 reactions and 23 genes.

1. aldehyde dehydrogenase (2-methylbutanol, NADP), EC 1.1.1.-, 1.1.1.2
   2-methylbutanal + H+ + NADPH → 2-methylbutanol + NADP(+)  (cytoplasm)
   Genes: PAS_chr4_0576 or PAS_chr1-1_0357 or PAS_chr1-1_0360 or PAS_c157_0001

2. aldehyde dehydrogenase (acetaldehyde, NADP), EC 1.2.1.4
   acetaldehyde + H2O + NADP(+) → acetate + 2 H+ + NADPH  (cytoplasm)
   Genes: PAS_chr3_0987 or PAS_chr4_0043 or PAS_chr2-1_0853

3. aldehyde dehydrogenase (indole-3-acetaldehyde, NADP), EC 1.2.1.4
   H2O + indol-3-ylacetaldehyde + NADP(+) → 2 H+ + indole-3-acetate + NADPH  (cytoplasm)
   Genes: PAS_chr3_0987 or PAS_chr4_0043 or PAS_chr2-1_0853

4. glycerol dehydrogenase (NADP-dependent), EC 1.1.1.156
   glycerol + NADP(+) → glycerone + H+ + NADPH  (cytoplasm)
   Genes: PAS_chr1-1_0360

5. dihydroxyacetone kinase, EC 2.7.1.28, 2.7.1.29
   ATP + glycerone → ADP + dihydroxyacetone phosphate + H+  (cytoplasm)
   Genes: PAS_chr3_0841

6. aldehyde dehydrogenase (2-phenylethanol, NADP), EC 1.1.1.2
   H+ + NADPH + phenylacetaldehyde → 2-phenylethanol + NADP(+)  (cytoplasm)
   Genes: PAS_chr4_0576 or PAS_chr1-1_0357 or PAS_c157_0001

7. aldehyde dehydrogenase (acetylaldehyde, NAD), EC 1.2.1.5
   acetaldehyde + H2O + NAD → acetate + 2 H+ + NADH  (mitochondrion)
   Genes: PAS_chr3_0987 or PAS_chr4_0043 or PAS_chr2-1_0853

8. aldehyde dehydrogenase (acetylaldehyde, NADP), EC 1.2.1.5
   acetaldehyde + H2O + NADP(+) → acetate + 2 H+ + NADPH  (mitochondrion)
   Genes: PAS_chr3_0987 or PAS_chr4_0043 or PAS_chr2-1_0853

9. aldehyde dehydrogenase (indole-3-acetaldehyde, NAD), EC 1.2.1.5
   H2O + indol-3-ylacetaldehyde + NAD → 2 H+ + indole-3-acetate + NADH  (mitochondrion)
   Genes: PAS_chr3_0987 or PAS_chr4_0043 or PAS_chr2-1_0853

10. aldehyde dehydrogenase (indole-3-acetaldehyde, NADP), EC 1.2.1.5
   H2O + indol-3-ylacetaldehyde + NADP(+) → 2 H+ + indole-3-acetate + NADPH  (mitochondrion)
   Genes: PAS_chr3_0987 or PAS_chr4_0043 or PAS_chr2-1_0853

11. aldehyde dehydrogenase (isoamyl alcohol, NADP), EC 1.1.1.2
   3-methylbutanal + H+ + NADPH → isoamylol + NADP(+)  (cytoplasm)
   Genes: PAS_chr4_0576 or PAS_chr1-1_0357 or PAS_c157_0001

12. aldehyde dehydrogenase (isobutyl alcohol, NADP), EC 1.1.1.2
   H+ + isobutyraldehyde + NADPH → isobutanol + NADP(+)  (cytoplasm)
   Genes: PAS_chr4_0576 or PAS_chr1-1_0357 or PAS_c157_0001

13. Aminobutyraldehyde dehydrogenase, EC 1.2.1.5
   4-aminobutanal + H2O + NAD → gamma-aminobutyrate + 2 H+ + NADH  (mitochondrion)
   Genes: PAS_chr3_0987 or PAS_chr4_0043 or PAS_chr2-1_0853

14. glycerol-3-phosphate acyltransferase (16:0), ER membrane, EC 2.3.1.15, 2.3.1.42
   palmitoyl-CoA + glycerol 3-phosphate → coenzyme A + 1-acyl-sn-glycerol 3-phosphate (16:0)  (endoplasmic reticulum membrane)
   Genes: PAS_chr3_0073 or PAS_chr1-3_0081

15. 1-acyl-sn-glycerol-3-phosphate acyltransferase (1-16:0, 2-16:1), ER membrane, EC 2.3.1.23, 2.3.1.51
   palmitoleoyl-CoA(4-) + 1-acyl-sn-glycerol 3-phosphate (16:0) → coenzyme A + phosphatidate (1-16:0, 2-16:1)  (endoplasmic reticulum membrane)
   Genes: PAS_chr3_0271

16. PA phosphatase (1-16:0, 2-16:1), ER membrane, EC 3.1.3.4
   H2O + phosphatidate (1-16:0, 2-16:1) → phosphate + diglyceride (1-16:0, 2-16:1)  (endoplasmic reticulum membrane)
   Genes: PAS_chr3_0512

17. diacylglycerol acyltransferase (1-16:0, 2-16:1, 3-16:0), ER membrane, EC 2.3.1.20, 2.3.1.22, 2.3.1.26
   palmitoyl-CoA + diglyceride (1-16:0, 2-16:1) → coenzyme A + triglyceride (1-16:0, 2-16:1, 3-16:0)  (endoplasmic reticulum membrane)
   Genes: PAS_chr3_0467

18. diacylglycerol acyltransferase (1-16:0, 2-16:1, 3-16:1), ER membrane, EC 2.3.1.20, 2.3.1.22, 2.3.1.26
   palmitoleoyl-CoA(4-) + diglyceride (1-16:0, 2-16:1) → coenzyme A + triglyceride (1-16:0, 2-16:1, 3-16:1)  (endoplasmic reticulum membrane)
   Genes: PAS_chr3_0467

19. PE (1-16:0, 2-16:1) diacylglycerol (1-16:0, 2-16:1) acyltransferase, ER membrane (reversible), EC 2.3.1.158
   triglyceride (1-16:0, 2-16:1, 3-16:1) + 1-acylglycerophosphoethanolamine (16:0) → diglyceride (1-16:0, 2-16:1) + phosphatidylethanolamine (1-16:0, 2-16:1)  (endoplasmic reticulum membrane)
   Genes: PAS_chr2-1_0878

20. diacylglycerol acyltransferase (1-16:0, 2-16:1, 3-18:0), ER membrane, EC 2.3.1.20, 2.3.1.22, 2.3.1.26
   stearoyl-CoA + diglyceride (1-16:0, 2-16:1) → coenzyme A + triglyceride (1-16:0, 2-16:1, 3-18:0)  (endoplasmic reticulum membrane)
   Genes: PAS_chr3_0467

21. diacylglycerol acyltransferase (1-16:0, 2-16:1, 3-18:1), ER membrane, EC 2.3.1.20, 2.3.1.22, 2.3.1.26
   oleoyl-CoA + diglyceride (1-16:0, 2-16:1) → coenzyme A + triglyceride (1-16:0, 2-16:1, 3-18:1)  (endoplasmic reticulum membrane)
   Genes: PAS_chr3_0467

22. PE (1-16:0, 2-18:1) diacylglycerol (1-16:0, 2-16:1) acyltransferase, ER membrane (reversible), EC 2.3.1.158
   triglyceride (1-16:0, 2-16:1, 3-18:1) + 1-acylglycerophosphoethanolamine (16:0) → diglyceride (1-16:0, 2-16:1) + phosphatidylethanolamine (1-16:0, 2-18:1)  (endoplasmic reticulum membrane)
   Genes: PAS_chr2-1_0878

23. PE (1-16:0, 2-16:1) diacylglycerol (1-16:0, 2-16:1) acyltransferase, ER membrane, EC 2.3.1.158
   diglyceride (1-16:0, 2-16:1) + phosphatidylethanolamine (1-16:0, 2-16:1) → triglyceride (1-16:0, 2-16:1, 3-16:1) + 1-acylglycerophosphoethanolamine (16:0)  (endoplasmic reticulum membrane)
   Genes: PAS_chr2-1_0878

24. PE (1-16:1, 2-16:1) diacylglycerol (1-16:0, 2-16:1) acyltransferase, ER membrane (reversible), EC 2.3.1.158
   triglyceride (1-16:0, 2-16:1, 3-16:1) + 1-acylglycerophosphoethanolamine (16:1) → diglyceride (1-16:0, 2-16:1) + phosphatidylethanolamine (1-16:1, 2-16:1)  (endoplasmic reticulum membrane)
   Genes: PAS_chr2-1_0878

25. PE (1-16:1, 2-16:1) diacylglycerol (1-16:0, 2-16:1) acyltransferase, ER membrane, EC 2.3.1.158
   diglyceride (1-16:0, 2-16:1) + phosphatidylethanolamine (1-16:1, 2-16:1) → triglyceride (1-16:0, 2-16:1, 3-16:1) + 1-acylglycerophosphoethanolamine (16:1)  (endoplasmic reticulum membrane)
   Genes: PAS_chr2-1_0878

26. PE (1-18:0, 2-16:1) diacylglycerol (1-16:0, 2-16:1) acyltransferase, ER membrane (reversible), EC 2.3.1.158
   triglyceride (1-16:0, 2-16:1, 3-16:1) + 1-acylglycerophosphoethanolamine (18:0) → diglyceride (1-16:0, 2-16:1) + phosphatidylethanolamine (1-18:0, 2-16:1)  (endoplasmic reticulum membrane)
   Genes: PAS_chr2-1_0878

27. PE (1-18:0, 2-16:1) diacylglycerol (1-16:0, 2-16:1) acyltransferase, ER membrane, EC 2.3.1.158
   diglyceride (1-16:0, 2-16:1) + phosphatidylethanolamine (1-18:0, 2-16:1) → triglyceride (1-16:0, 2-16:1, 3-16:1) + 1-acylglycerophosphoethanolamine (18:0)  (endoplasmic reticulum membrane)
   Genes: PAS_chr2-1_0878

28. PE (1-18:1, 2-16:1) diacylglycerol (1-16:0, 2-16:1) acyltransferase, ER membrane (reversible), EC 2.3.1.158
   triglyceride (1-16:0, 2-16:1, 3-16:1) + 1-acylglycerophosphoethanolamine (18:1) → diglyceride (1-16:0, 2-16:1) + phosphatidylethanolamine (1-18:1, 2-16:1)  (endoplasmic reticulum membrane)
   Genes: PAS_chr2-1_0878

29. PE (1-18:1, 2-16:1) diacylglycerol (1-16:0, 2-16:1) acyltransferase, ER membrane, EC 2.3.1.158
   diglyceride (1-16:0, 2-16:1) + phosphatidylethanolamine (1-18:1, 2-16:1) → triglyceride (1-16:0, 2-16:1, 3-16:1) + 1-acylglycerophosphoethanolamine (18:1)  (endoplasmic reticulum membrane)
   Genes: PAS_chr2-1_0878

30. PC (1-16:0, 2-16:1) diacylglycerol (1-16:0, 2-16:1) acyltransferase, ER membrane (reversible), EC 2.3.1.158
   triglyceride (1-16:0, 2-16:1, 3-16:1) + 1-acylglycerophosphocholine (16:0) → diglyceride (1-16:0, 2-16:1) + phosphatidylcholine (1-16:0, 2-16:1)  (endoplasmic reticulum membrane)
   Genes: PAS_chr2-1_0878

31. PE (1-16:0, 2-18:1) diacylglycerol (1-16:0, 2-16:1) acyltransferase, ER membrane, EC 2.3.1.158
   diglyceride (1-16:0, 2-16:1) + phosphatidylethanolamine (1-16:0, 2-18:1) → triglyceride (1-16:0, 2-16:1, 3-18:1) + 1-acylglycerophosphoethanolamine (16:0)  (endoplasmic reticulum membrane)
   Genes: PAS_chr2-1_0878

32. PE (1-16:1, 2-18:1) diacylglycerol (1-16:0, 2-16:1) acyltransferase, ER membrane (reversible), EC 2.3.1.158
   triglyceride (1-16:0, 2-16:1, 3-18:1) + 1-acylglycerophosphoethanolamine (16:1) → diglyceride (1-16:0, 2-16:1) + phosphatidylethanolamine (1-16:1, 2-18:1)  (endoplasmic reticulum membrane)
   Genes: PAS_chr2-1_0878

33. PE (1-16:1, 2-18:1) diacylglycerol (1-16:0, 2-16:1) acyltransferase, ER membrane, EC 2.3.1.158
   diglyceride (1-16:0, 2-16:1) + phosphatidylethanolamine (1-16:1, 2-18:1) → triglyceride (1-16:0, 2-16:1, 3-18:1) + 1-acylglycerophosphoethanolamine (16:1)  (endoplasmic reticulum membrane)
   Genes: PAS_chr2-1_0878

34. PE (1-18:0, 2-18:1) diacylglycerol (1-16:0, 2-16:1) acyltransferase, ER membrane (reversible), EC 2.3.1.158
   triglyceride (1-16:0, 2-16:1, 3-18:1) + 1-acylglycerophosphoethanolamine (18:0) → diglyceride (1-16:0, 2-16:1) + phosphatidylethanolamine (1-18:0, 2-18:1)  (endoplasmic reticulum membrane)
   Genes: PAS_chr2-1_0878

35. PE (1-18:0, 2-18:1) diacylglycerol (1-16:0, 2-16:1) acyltransferase, ER membrane, EC 2.3.1.158
   diglyceride (1-16:0, 2-16:1) + phosphatidylethanolamine (1-18:0, 2-18:1) → triglyceride (1-16:0, 2-16:1, 3-18:1) + 1-acylglycerophosphoethanolamine (18:0)  (endoplasmic reticulum membrane)
   Genes: PAS_chr2-1_0878

36. PE (1-18:1, 2-18:1) diacylglycerol (1-16:0, 2-16:1) acyltransferase, ER membrane (reversible), EC 2.3.1.158
   triglyceride (1-16:0, 2-16:1, 3-18:1) + 1-acylglycerophosphoethanolamine (18:1) → diglyceride (1-16:0, 2-16:1) + phosphatidylethanolamine (1-18:1, 2-18:1)  (endoplasmic reticulum membrane)
   Genes: PAS_chr2-1_0878

37. PE (1-18:1, 2-18:1) diacylglycerol (1-16:0, 2-16:1) acyltransferase, ER membrane, EC 2.3.1.158
   diglyceride (1-16:0, 2-16:1) + phosphatidylethanolamine (1-18:1, 2-18:1) → triglyceride (1-16:0, 2-16:1, 3-18:1) + 1-acylglycerophosphoethanolamine (18:1)  (endoplasmic reticulum membrane)
   Genes: PAS_chr2-1_0878

38. PC (1-16:0, 2-18:1) diacylglycerol (1-16:0, 2-16:1) acyltransferase, ER membrane (reversible), EC 2.3.1.158
   triglyceride (1-16:0, 2-16:1, 3-18:1) + 1-acylglycerophosphocholine (16:0) → diglyceride (1-16:0, 2-16:1) + phosphatidylcholine (1-16:0, 2-18:1)  (endoplasmic reticulum membrane)
   Genes: PAS_chr2-1_0878

39. PC (1-16:0, 2-16:1) diacylglycerol (1-16:0, 2-16:1) acyltransferase, ER membrane, EC 2.3.1.158
   diglyceride (1-16:0, 2-16:1) + phosphatidylcholine (1-16:0, 2-16:1) → triglyceride (1-16:0, 2-16:1, 3-16:1) + 1-acylglycerophosphocholine (16:0)  (endoplasmic reticulum membrane)
   Genes: PAS_chr2-1_0878

40. PC (1-16:1, 2-16:1) diacylglycerol (1-16:0, 2-16:1) acyltransferase, ER membrane (reversible), EC 2.3.1.158
   triglyceride (1-16:0, 2-16:1, 3-16:1) + 1-acylglycerophosphocholine (16:1) → diglyceride (1-16:0, 2-16:1) + phosphatidylcholine (1-16:1, 2-16:1)  (endoplasmic reticulum membrane)
   Genes: PAS_chr2-1_0878

41. PC (1-16:1, 2-16:1) diacylglycerol (1-16:0, 2-16:1) acyltransferase, ER membrane, EC 2.3.1.158
   diglyceride (1-16:0, 2-16:1) + phosphatidylcholine (1-16:1, 2-16:1) → triglyceride (1-16:0, 2-16:1, 3-16:1) + 1-acylglycerophosphocholine (16:1)  (endoplasmic reticulum membrane)
   Genes: PAS_chr2-1_0878

42. PC (1-18:0, 2-16:1) diacylglycerol (1-16:0, 2-16:1) acyltransferase, ER membrane (reversible), EC 2.3.1.158
   triglyceride (1-16:0, 2-16:1, 3-16:1) + 1-acylglycerophosphocholine (18:0) → diglyceride (1-16:0, 2-16:1) + phosphatidylcholine (1-18:0, 2-16:1)  (endoplasmic reticulum membrane)
   Genes: PAS_chr2-1_0878

43. PC (1-18:0, 2-16:1) diacylglycerol (1-16:0, 2-16:1) acyltransferase, ER membrane, EC 2.3.1.158
   diglyceride (1-16:0, 2-16:1) + phosphatidylcholine (1-18:0, 2-16:1) → triglyceride (1-16:0, 2-16:1, 3-16:1) + 1-acylglycerophosphocholine (18:0)  (endoplasmic reticulum membrane)
   Genes: PAS_chr2-1_0878

44. PC (1-18:1, 2-16:1) diacylglycerol (1-16:0, 2-16:1) acyltransferase, ER membrane (reversible), EC 2.3.1.158
   triglyceride (1-16:0, 2-16:1, 3-16:1) + 1-acylglycerophosphocholine (18:1) → diglyceride (1-16:0, 2-16:1) + phosphatidylcholine (1-18:1, 2-16:1)  (endoplasmic reticulum membrane)
   Genes: PAS_chr2-1_0878

45. PC (1-18:1, 2-16:1) diacylglycerol (1-16:0, 2-16:1) acyltransferase, ER membrane, EC 2.3.1.158
   diglyceride (1-16:0, 2-16:1) + phosphatidylcholine (1-18:1, 2-16:1) → triglyceride (1-16:0, 2-16:1, 3-16:1) + 1-acylglycerophosphocholine (18:1)  (endoplasmic reticulum membrane)
   Genes: PAS_chr2-1_0878

46. PC (1-18:1, 2-18:1) diacylglycerol (1-16:0, 2-16:1) acyltransferase, ER membrane (reversible), EC 2.3.1.158
   triglyceride (1-16:0, 2-16:1, 3-18:1) + 1-acylglycerophosphocholine (18:1) → diglyceride (1-16:0, 2-16:1) + phosphatidylcholine (1-18:1, 2-18:1)  (endoplasmic reticulum membrane)
   Genes: PAS_chr2-1_0878

47. PC (1-16:0, 2-18:1) diacylglycerol (1-16:0, 2-16:1) acyltransferase, ER membrane, EC 2.3.1.158
   diglyceride (1-16:0, 2-16:1) + phosphatidylcholine (1-16:0, 2-18:1) → triglyceride (1-16:0, 2-16:1, 3-18:1) + 1-acylglycerophosphocholine (16:0)  (endoplasmic reticulum membrane)
   Genes: PAS_chr2-1_0878

48. PC (1-16:1, 2-18:1) diacylglycerol (1-16:0, 2-16:1) acyltransferase, ER membrane (reversible), EC 2.3.1.158
   triglyceride (1-16:0, 2-16:1, 3-18:1) + 1-acylglycerophosphocholine (16:1) → diglyceride (1-16:0, 2-16:1) + phosphatidylcholine (1-16:1, 2-18:1)  (endoplasmic reticulum membrane)
   Genes: PAS_chr2-1_0878

49. PC (1-16:1, 2-18:1) diacylglycerol (1-16:0, 2-16:1) acyltransferase, ER membrane, EC 2.3.1.158
   diglyceride (1-16:0, 2-16:1) + phosphatidylcholine (1-16:1, 2-18:1) → triglyceride (1-16:0, 2-16:1, 3-18:1) + 1-acylglycerophosphocholine (16:1)  (endoplasmic reticulum membrane)
   Genes: PAS_chr2-1_0878

50. PC (1-18:0, 2-18:1) diacylglycerol (1-16:0, 2-16:1) acyltransferase, ER membrane (reversible), EC 2.3.1.158
   triglyceride (1-16:0, 2-16:1, 3-18:1) + 1-acylglycerophosphocholine (18:0) → diglyceride (1-16:0, 2-16:1) + phosphatidylcholine (1-18:0, 2-18:1)  (endoplasmic reticulum membrane)
   Genes: PAS_chr2-1_0878

51. PC (1-18:0, 2-18:1) diacylglycerol (1-16:0, 2-16:1) acyltransferase, ER membrane, EC 2.3.1.158
   diglyceride (1-16:0, 2-16:1) + phosphatidylcholine (1-18:0, 2-18:1) → triglyceride (1-16:0, 2-16:1, 3-18:1) + 1-acylglycerophosphocholine (18:0)  (endoplasmic reticulum membrane)
   Genes: PAS_chr2-1_0878

52. PC (1-18:0, 2-16:1) diacylglycerol (1-16:1, 2-16:1) acyltransferase, ER membrane (reversible), EC 2.3.1.158
   triglyceride (1-16:1, 2-16:1, 3-16:1) + 1-acylglycerophosphocholine (18:0) → diglyceride (1-16:1, 2-16:1) + phosphatidylcholine (1-18:0, 2-16:1)  (endoplasmic reticulum membrane)
   Genes: PAS_chr2-1_0878

53. diacylglycerol acyltransferase (1-16:1, 2-16:1, 3-16:0), ER membrane, EC 2.3.1.20, 2.3.1.22, 2.3.1.26
   palmitoyl-CoA + diglyceride (1-16:1, 2-16:1) → coenzyme A + triglyceride (1-16:1, 2-16:1, 3-16:0)  (endoplasmic reticulum membrane)
   Genes: PAS_chr3_0467

54. diacylglycerol acyltransferase (1-16:1, 2-16:1, 3-16:1), ER membrane, EC 2.3.1.20, 2.3.1.22, 2.3.1.26
   palmitoleoyl-CoA(4-) + diglyceride (1-16:1, 2-16:1) → coenzyme A + triglyceride (1-16:1, 2-16:1, 3-16:1)  (endoplasmic reticulum membrane)
   Genes: PAS_chr3_0467

55. PE (1-16:0, 2-16:1) diacylglycerol (1-16:1, 2-16:1) acyltransferase, ER membrane (reversible), EC 2.3.1.158
   triglyceride (1-16:1, 2-16:1, 3-16:1) + 1-acylglycerophosphoethanolamine (16:0) → diglyceride (1-16:1, 2-16:1) + phosphatidylethanolamine (1-16:0, 2-16:1)  (endoplasmic reticulum membrane)
   Genes: PAS_chr2-1_0878

56. diacylglycerol acyltransferase (1-16:1, 2-16:1, 3-18:0), ER membrane, EC 2.3.1.20, 2.3.1.22, 2.3.1.26
   stearoyl-CoA + diglyceride (1-16:1, 2-16:1) → coenzyme A + triglyceride (1-16:1, 2-16:1, 3-18:0)  (endoplasmic reticulum membrane)
   Genes: PAS_chr3_0467

57. diacylglycerol acyltransferase (1-16:1, 2-16:1, 3-18:1), ER membrane, EC 2.3.1.20, 2.3.1.22, 2.3.1.26
   oleoyl-CoA + diglyceride (1-16:1, 2-16:1) → coenzyme A + triglyceride (1-16:1, 2-16:1, 3-18:1)  (endoplasmic reticulum membrane)
   Genes: PAS_chr3_0467

58. PE (1-16:0, 2-18:1) diacylglycerol (1-16:1, 2-16:1) acyltransferase, ER membrane (reversible), EC 2.3.1.158
   triglyceride (1-16:1, 2-16:1, 3-18:1) + 1-acylglycerophosphoethanolamine (16:0) → diglyceride (1-16:1, 2-16:1) + phosphatidylethanolamine (1-16:0, 2-18:1)  (endoplasmic reticulum membrane)
   Genes: PAS_chr2-1_0878

59. PE (1-16:0, 2-16:1) diacylglycerol (1-16:1, 2-16:1) acyltransferase, ER membrane, EC 2.3.1.158
   diglyceride (1-16:1, 2-16:1) + phosphatidylethanolamine (1-16:0, 2-16:1) → triglyceride (1-16:1, 2-16:1, 3-16:1) + 1-acylglycerophosphoethanolamine (16:0)  (endoplasmic reticulum membrane)
   Genes: PAS_chr2-1_0878

60. PE (1-16:1, 2-16:1) diacylglycerol (1-16:1, 2-16:1) acyltransferase, ER membrane (reversible), EC 2.3.1.158
   triglyceride (1-16:1, 2-16:1, 3-16:1) + 1-acylglycerophosphoethanolamine (16:1) → diglyceride (1-16:1, 2-16:1) + phosphatidylethanolamine (1-16:1, 2-16:1)  (endoplasmic reticulum membrane)
   Genes: PAS_chr2-1_0878

61. PE (1-16:1, 2-16:1) diacylglycerol (1-16:1, 2-16:1) acyltransferase, ER membrane, EC 2.3.1.158
   diglyceride (1-16:1, 2-16:1) + phosphatidylethanolamine (1-16:1, 2-16:1) → triglyceride (1-16:1, 2-16:1, 3-16:1) + 1-acylglycerophosphoethanolamine (16:1)  (endoplasmic reticulum membrane)
   Genes: PAS_chr2-1_0878

62. PE (1-18:0, 2-16:1) diacylglycerol (1-16:1, 2-16:1) acyltransferase, ER membrane (reversible), EC 2.3.1.158
   triglyceride (1-16:1, 2-16:1, 3-16:1) + 1-acylglycerophosphoethanolamine (18:0) → diglyceride (1-16:1, 2-16:1) + phosphatidylethanolamine (1-18:0, 2-16:1)  (endoplasmic reticulum membrane)
   Genes: PAS_chr2-1_0878

63. PE (1-18:0, 2-16:1) diacylglycerol (1-16:1, 2-16:1) acyltransferase, ER membrane, EC 2.3.1.158
   diglyceride (1-16:1, 2-16:1) + phosphatidylethanolamine (1-18:0, 2-16:1) → triglyceride (1-16:1, 2-16:1, 3-16:1) + 1-acylglycerophosphoethanolamine (18:0)  (endoplasmic reticulum membrane)
   Genes: PAS_chr2-1_0878

64. PE (1-18:1, 2-16:1) diacylglycerol (1-16:1, 2-16:1) acyltransferase, ER membrane (reversible), EC 2.3.1.158
   triglyceride (1-16:1, 2-16:1, 3-16:1) + 1-acylglycerophosphoethanolamine (18:1) → diglyceride (1-16:1, 2-16:1) + phosphatidylethanolamine (1-18:1, 2-16:1)  (endoplasmic reticulum membrane)
   Genes: PAS_chr2-1_0878

65. PE (1-18:1, 2-16:1) diacylglycerol (1-16:1, 2-16:1) acyltransferase, ER membrane, EC 2.3.1.158
   diglyceride (1-16:1, 2-16:1) + phosphatidylethanolamine (1-18:1, 2-16:1) → triglyceride (1-16:1, 2-16:1, 3-16:1) + 1-acylglycerophosphoethanolamine (18:1)  (endoplasmic reticulum membrane)
   Genes: PAS_chr2-1_0878

66. PC (1-16:0, 2-16:1) diacylglycerol (1-16:1, 2-16:1) acyltransferase, ER membrane (reversible), EC 2.3.1.158
   triglyceride (1-16:1, 2-16:1, 3-16:1) + 1-acylglycerophosphocholine (16:0) → diglyceride (1-16:1, 2-16:1) + phosphatidylcholine (1-16:0, 2-16:1)  (endoplasmic reticulum membrane)
   Genes: PAS_chr2-1_0878

67. PE (1-16:0, 2-18:1) diacylglycerol (1-16:1, 2-16:1) acyltransferase, ER membrane, EC 2.3.1.158
   diglyceride (1-16:1, 2-16:1) + phosphatidylethanolamine (1-16:0, 2-18:1) → triglyceride (1-16:1, 2-16:1, 3-18:1) + 1-acylglycerophosphoethanolamine (16:0)  (endoplasmic reticulum membrane)
   Genes: PAS_chr2-1_0878

68. PE (1-16:1, 2-18:1) diacylglycerol (1-16:1, 2-16:1) acyltransferase, ER membrane (reversible), EC 2.3.1.158
   triglyceride (1-16:1, 2-16:1, 3-18:1) + 1-acylglycerophosphoethanolamine (16:1) → diglyceride (1-16:1, 2-16:1) + phosphatidylethanolamine (1-16:1, 2-18:1)  (endoplasmic reticulum membrane)
   Genes: PAS_chr2-1_0878

69. PE (1-16:1, 2-18:1) diacylglycerol (1-16:1, 2-16:1) acyltransferase, ER membrane, EC 2.3.1.158
   diglyceride (1-16:1, 2-16:1) + phosphatidylethanolamine (1-16:1, 2-18:1) → triglyceride (1-16:1, 2-16:1, 3-18:1) + 1-acylglycerophosphoethanolamine (16:1)  (endoplasmic reticulum membrane)
   Genes: PAS_chr2-1_0878

70. PE (1-18:0, 2-18:1) diacylglycerol (1-16:1, 2-16:1) acyltransferase, ER membrane (reversible), EC 2.3.1.158
   triglyceride (1-16:1, 2-16:1, 3-18:1) + 1-acylglycerophosphoethanolamine (18:0) → diglyceride (1-16:1, 2-16:1) + phosphatidylethanolamine (1-18:0, 2-18:1)  (endoplasmic reticulum membrane)
   Genes: PAS_chr2-1_0878

71. PE (1-18:0, 2-18:1) diacylglycerol (1-16:1, 2-16:1) acyltransferase, ER membrane, EC 2.3.1.158
   diglyceride (1-16:1, 2-16:1) + phosphatidylethanolamine (1-18:0, 2-18:1) → triglyceride (1-16:1, 2-16:1, 3-18:1) + 1-acylglycerophosphoethanolamine (18:0)  (endoplasmic reticulum membrane)
   Genes: PAS_chr2-1_0878

72. PE (1-18:1, 2-18:1) diacylglycerol (1-16:1, 2-16:1) acyltransferase, ER membrane (reversible), EC 2.3.1.158
   triglyceride (1-16:1, 2-16:1, 3-18:1) + 1-acylglycerophosphoethanolamine (18:1) → diglyceride (1-16:1, 2-16:1) + phosphatidylethanolamine (1-18:1, 2-18:1)  (endoplasmic reticulum membrane)
   Genes: PAS_chr2-1_0878

73. PE (1-18:1, 2-18:1) diacylglycerol (1-16:1, 2-16:1) acyltransferase, ER membrane, EC 2.3.1.158
   diglyceride (1-16:1, 2-16:1) + phosphatidylethanolamine (1-18:1, 2-18:1) → triglyceride (1-16:1, 2-16:1, 3-18:1) + 1-acylglycerophosphoethanolamine (18:1)  (endoplasmic reticulum membrane)
   Genes: PAS_chr2-1_0878

74. PC (1-16:0, 2-18:1) diacylglycerol (1-16:1, 2-16:1) acyltransferase, ER membrane (reversible), EC 2.3.1.158
   triglyceride (1-16:1, 2-16:1, 3-18:1) + 1-acylglycerophosphocholine (16:0) → diglyceride (1-16:1, 2-16:1) + phosphatidylcholine (1-16:0, 2-18:1)  (endoplasmic reticulum membrane)
   Genes: PAS_chr2-1_0878

75. PC (1-16:0, 2-16:1) diacylglycerol (1-16:1, 2-16:1) acyltransferase, ER membrane, EC 2.3.1.158
   diglyceride (1-16:1, 2-16:1) + phosphatidylcholine (1-16:0, 2-16:1) → triglyceride (1-16:1, 2-16:1, 3-16:1) + 1-acylglycerophosphocholine (16:0)  (endoplasmic reticulum membrane)
   Genes: PAS_chr2-1_0878

76. PC (1-16:1, 2-16:1) diacylglycerol (1-16:1, 2-16:1) acyltransferase, ER membrane (reversible), EC 2.3.1.158
   triglyceride (1-16:1, 2-16:1, 3-16:1) + 1-acylglycerophosphocholine (16:1) → diglyceride (1-16:1, 2-16:1) + phosphatidylcholine (1-16:1, 2-16:1)  (endoplasmic reticulum membrane)
   Genes: PAS_chr2-1_0878

77. PC (1-16:1, 2-16:1) diacylglycerol (1-16:1, 2-16:1) acyltransferase, ER membrane, EC 2.3.1.158
   diglyceride (1-16:1, 2-16:1) + phosphatidylcholine (1-16:1, 2-16:1) → triglyceride (1-16:1, 2-16:1, 3-16:1) + 1-acylglycerophosphocholine (16:1)  (endoplasmic reticulum membrane)
   Genes: PAS_chr2-1_0878

78. PC (1-18:1, 2-16:1) diacylglycerol (1-16:1, 2-16:1) acyltransferase, ER membrane (reversible), EC 2.3.1.158
   triglyceride (1-16:1, 2-16:1, 3-16:1) + 1-acylglycerophosphocholine (18:1) → diglyceride (1-16:1, 2-16:1) + phosphatidylcholine (1-18:1, 2-16:1)  (endoplasmic reticulum membrane)
   Genes: PAS_chr2-1_0878

79. PC (1-18:0, 2-16:1) diacylglycerol (1-16:1, 2-16:1) acyltransferase, ER membrane, EC 2.3.1.158
   diglyceride (1-16:1, 2-16:1) + phosphatidylcholine (1-18:0, 2-16:1) → triglyceride (1-16:1, 2-16:1, 3-16:1) + 1-acylglycerophosphocholine (18:0)  (endoplasmic reticulum membrane)
   Genes: PAS_chr2-1_0878

80. PC (1-18:0, 2-18:1) diacylglycerol (1-16:1, 2-16:1) acyltransferase, ER membrane (reversible), EC 2.3.1.158
   triglyceride (1-16:1, 2-16:1, 3-18:1) + 1-acylglycerophosphocholine (18:0) → diglyceride (1-16:1, 2-16:1) + phosphatidylcholine (1-18:0, 2-18:1)  (endoplasmic reticulum membrane)
   Genes: PAS_chr2-1_0878

81. PC (1-18:1, 2-16:1) diacylglycerol (1-16:1, 2-16:1) acyltransferase, ER membrane, EC 2.3.1.158
   diglyceride (1-16:1, 2-16:1) + phosphatidylcholine (1-18:1, 2-16:1) → triglyceride (1-16:1, 2-16:1, 3-16:1) + 1-acylglycerophosphocholine (18:1)  (endoplasmic reticulum membrane)
   Genes: PAS_chr2-1_0878

82. PC (1-18:1, 2-18:1) diacylglycerol (1-16:1, 2-16:1) acyltransferase, ER membrane (reversible), EC 2.3.1.158
   triglyceride (1-16:1, 2-16:1, 3-18:1) + 1-acylglycerophosphocholine (18:1) → diglyceride (1-16:1, 2-16:1) + phosphatidylcholine (1-18:1, 2-18:1)  (endoplasmic reticulum membrane)
   Genes: PAS_chr2-1_0878

83. PC (1-16:0, 2-18:1) diacylglycerol (1-16:1, 2-16:1) acyltransferase, ER membrane, EC 2.3.1.158
   diglyceride (1-16:1, 2-16:1) + phosphatidylcholine (1-16:0, 2-18:1) → triglyceride (1-16:1, 2-16:1, 3-18:1) + 1-acylglycerophosphocholine (16:0)  (endoplasmic reticulum membrane)
   Genes: PAS_chr2-1_0878

84. PC (1-16:1, 2-18:1) diacylglycerol (1-16:1, 2-16:1) acyltransferase, ER membrane (reversible), EC 2.3.1.158
   triglyceride (1-16:1, 2-16:1, 3-18:1) + 1-acylglycerophosphocholine (16:1) → diglyceride (1-16:1, 2-16:1) + phosphatidylcholine (1-16:1, 2-18:1)  (endoplasmic reticulum membrane)
   Genes: PAS_chr2-1_0878

85. PC (1-16:1, 2-18:1) diacylglycerol (1-16:1, 2-16:1) acyltransferase, ER membrane, EC 2.3.1.158
   diglyceride (1-16:1, 2-16:1) + phosphatidylcholine (1-16:1, 2-18:1) → triglyceride (1-16:1, 2-16:1, 3-18:1) + 1-acylglycerophosphocholine (16:1)  (endoplasmic reticulum membrane)
   Genes: PAS_chr2-1_0878

86. PC (1-16:1, 2-16:1) diacylglycerol (1-18:0, 2-16:1) acyltransferase, ER membrane (reversible), EC 2.3.1.158
   triglyceride (1-18:0, 2-16:1, 3-16:1) + 1-acylglycerophosphocholine (16:1) → diglyceride (1-18:0, 2-16:1) + phosphatidylcholine (1-16:1, 2-16:1)  (endoplasmic reticulum membrane)
   Genes: PAS_chr2-1_0878

87. diacylglycerol acyltransferase (1-18:0, 2-16:1, 3-16:0), ER membrane, EC 2.3.1.20, 2.3.1.22, 2.3.1.26
   palmitoyl-CoA + diglyceride (1-18:0, 2-16:1) → coenzyme A + triglyceride (1-18:0, 2-16:1, 3-16:0)  (endoplasmic reticulum membrane)
   Genes: PAS_chr3_0467

88. diacylglycerol acyltransferase (1-18:0, 2-16:1, 3-16:1), ER membrane, EC 2.3.1.20, 2.3.1.22, 2.3.1.26
   palmitoleoyl-CoA(4-) + diglyceride (1-18:0, 2-16:1) → coenzyme A + triglyceride (1-18:0, 2-16:1, 3-16:1)  (endoplasmic reticulum membrane)
   Genes: PAS_chr3_0467

89. PE (1-16:0, 2-16:1) diacylglycerol (1-18:0, 2-16:1) acyltransferase, ER membrane (reversible), EC 2.3.1.158
   triglyceride (1-18:0, 2-16:1, 3-16:1) + 1-acylglycerophosphoethanolamine (16:0) → diglyceride (1-18:0, 2-16:1) + phosphatidylethanolamine (1-16:0, 2-16:1)  (endoplasmic reticulum membrane)
   Genes: PAS_chr2-1_0878

90. diacylglycerol acyltransferase (1-18:0, 2-16:1, 3-18:0), ER membrane, EC 2.3.1.20, 2.3.1.22, 2.3.1.26
   stearoyl-CoA + diglyceride (1-18:0, 2-16:1) → coenzyme A + triglyceride (1-18:0, 2-16:1, 3-18:0)  (endoplasmic reticulum membrane)
   Genes: PAS_chr3_0467

91. diacylglycerol acyltransferase (1-18:0, 2-16:1, 3-18:1), ER membrane, EC 2.3.1.20, 2.3.1.22, 2.3.1.26
   oleoyl-CoA + diglyceride (1-18:0, 2-16:1) → coenzyme A + triglyceride (1-18:0, 2-16:1, 3-18:1)  (endoplasmic reticulum membrane)
   Genes: PAS_chr3_0467

92. PE (1-16:0, 2-18:1) diacylglycerol (1-18:0, 2-16:1) acyltransferase, ER membrane (reversible), EC 2.3.1.158
   triglyceride (1-18:0, 2-16:1, 3-18:1) + 1-acylglycerophosphoethanolamine (16:0) → diglyceride (1-18:0, 2-16:1) + phosphatidylethanolamine (1-16:0, 2-18:1)  (endoplasmic reticulum membrane)
   Genes: PAS_chr2-1_0878

93. PE (1-16:0, 2-16:1) diacylglycerol (1-18:0, 2-16:1) acyltransferase, ER membrane, EC 2.3.1.158
   diglyceride (1-18:0, 2-16:1) + phosphatidylethanolamine (1-16:0, 2-16:1) → triglyceride (1-18:0, 2-16:1, 3-16:1) + 1-acylglycerophosphoethanolamine (16:0)  (endoplasmic reticulum membrane)
   Genes: PAS_chr2-1_0878

94. PE (1-16:1, 2-16:1) diacylglycerol (1-18:0, 2-16:1) acyltransferase, ER membrane (reversible), EC 2.3.1.158
   triglyceride (1-18:0, 2-16:1, 3-16:1) + 1-acylglycerophosphoethanolamine (16:1) → diglyceride (1-18:0, 2-16:1) + phosphatidylethanolamine (1-16:1, 2-16:1)  (endoplasmic reticulum membrane)
   Genes: PAS_chr2-1_0878

95. PE (1-16:1, 2-16:1) diacylglycerol (1-18:0, 2-16:1) acyltransferase, ER membrane, EC 2.3.1.158
   diglyceride (1-18:0, 2-16:1) + phosphatidylethanolamine (1-16:1, 2-16:1) → triglyceride (1-18:0, 2-16:1, 3-16:1) + 1-acylglycerophosphoethanolamine (16:1)  (endoplasmic reticulum membrane)
   Genes: PAS_chr2-1_0878

96. PE (1-18:0, 2-16:1) diacylglycerol (1-18:0, 2-16:1) acyltransferase, ER membrane (reversible), EC 2.3.1.158
   triglyceride (1-18:0, 2-16:1, 3-16:1) + 1-acylglycerophosphoethanolamine (18:0) → diglyceride (1-18:0, 2-16:1) + phosphatidylethanolamine (1-18:0, 2-16:1)  (endoplasmic reticulum membrane)
   Genes: PAS_chr2-1_0878

97. PE (1-18:0, 2-16:1) diacylglycerol (1-18:0, 2-16:1) acyltransferase, ER membrane, EC 2.3.1.158
   diglyceride (1-18:0, 2-16:1) + phosphatidylethanolamine (1-18:0, 2-16:1) → triglyceride (1-18:0, 2-16:1, 3-16:1) + 1-acylglycerophosphoethanolamine (18:0)  (endoplasmic reticulum membrane)
   Genes: PAS_chr2-1_0878

98. PE (1-18:1, 2-16:1) diacylglycerol (1-18:0, 2-16:1) acyltransferase, ER membrane (reversible), EC 2.3.1.158
   triglyceride (1-18:0, 2-16:1, 3-16:1) + 1-acylglycerophosphoethanolamine (18:1) → diglyceride (1-18:0, 2-16:1) + phosphatidylethanolamine (1-18:1, 2-16:1)  (endoplasmic reticulum membrane)
   Genes: PAS_chr2-1_0878

99. PE (1-18:1, 2-16:1) diacylglycerol (1-18:0, 2-16:1) acyltransferase, ER membrane, EC 2.3.1.158
   diglyceride (1-18:0, 2-16:1) + phosphatidylethanolamine (1-18:1, 2-16:1) → triglyceride (1-18:0, 2-16:1, 3-16:1) + 1-acylglycerophosphoethanolamine (18:1)  (endoplasmic reticulum membrane)
   Genes: PAS_chr2-1_0878

100. PC (1-16:0, 2-16:1) diacylglycerol (1-18:0, 2-16:1) acyltransferase, ER membrane (reversible), EC 2.3.1.158
   triglyceride (1-18:0, 2-16:1, 3-16:1) + 1-acylglycerophosphocholine (16:0) → diglyceride (1-18:0, 2-16:1) + phosphatidylcholine (1-16:0, 2-16:1)  (endoplasmic reticulum membrane)
   Genes: PAS_chr2-1_0878

101. PE (1-16:0, 2-18:1) diacylglycerol (1-18:0, 2-16:1) acyltransferase, ER membrane, EC 2.3.1.158
   diglyceride (1-18:0, 2-16:1) + phosphatidylethanolamine (1-16:0, 2-18:1) → triglyceride (1-18:0, 2-16:1, 3-18:1) + 1-acylglycerophosphoethanolamine (16:0)  (endoplasmic reticulum membrane)
   Genes: PAS_chr2-1_0878

102. PE (1-16:1, 2-18:1) diacylglycerol (1-18:0, 2-16:1) acyltransferase, ER membrane (reversible), EC 2.3.1.158
   triglyceride (1-18:0, 2-16:1, 3-18:1) + 1-acylglycerophosphoethanolamine (16:1) → diglyceride (1-18:0, 2-16:1) + phosphatidylethanolamine (1-16:1, 2-18:1)  (endoplasmic reticulum membrane)
   Genes: PAS_chr2-1_0878

103. PE (1-16:1, 2-18:1) diacylglycerol (1-18:0, 2-16:1) acyltransferase, ER membrane, EC 2.3.1.158
   diglyceride (1-18:0, 2-16:1) + phosphatidylethanolamine (1-16:1, 2-18:1) → triglyceride (1-18:0, 2-16:1, 3-18:1) + 1-acylglycerophosphoethanolamine (16:1)  (endoplasmic reticulum membrane)
   Genes: PAS_chr2-1_0878

104. PE (1-18:0, 2-18:1) diacylglycerol (1-18:0, 2-16:1) acyltransferase, ER membrane (reversible), EC 2.3.1.158
   triglyceride (1-18:0, 2-16:1, 3-18:1) + 1-acylglycerophosphoethanolamine (18:0) → diglyceride (1-18:0, 2-16:1) + phosphatidylethanolamine (1-18:0, 2-18:1)  (endoplasmic reticulum membrane)
   Genes: PAS_chr2-1_0878

105. PE (1-18:0, 2-18:1) diacylglycerol (1-18:0, 2-16:1) acyltransferase, ER membrane, EC 2.3.1.158
   diglyceride (1-18:0, 2-16:1) + phosphatidylethanolamine (1-18:0, 2-18:1) → triglyceride (1-18:0, 2-16:1, 3-18:1) + 1-acylglycerophosphoethanolamine (18:0)  (endoplasmic reticulum membrane)
   Genes: PAS_chr2-1_0878

106. PE (1-18:1, 2-18:1) diacylglycerol (1-18:0, 2-16:1) acyltransferase, ER membrane (reversible), EC 2.3.1.158
   triglyceride (1-18:0, 2-16:1, 3-18:1) + 1-acylglycerophosphoethanolamine (18:1) → diglyceride (1-18:0, 2-16:1) + phosphatidylethanolamine (1-18:1, 2-18:1)  (endoplasmic reticulum membrane)
   Genes: PAS_chr2-1_0878

107. PE (1-18:1, 2-18:1) diacylglycerol (1-18:0, 2-16:1) acyltransferase, ER membrane, EC 2.3.1.158
   diglyceride (1-18:0, 2-16:1) + phosphatidylethanolamine (1-18:1, 2-18:1) → triglyceride (1-18:0, 2-16:1, 3-18:1) + 1-acylglycerophosphoethanolamine (18:1)  (endoplasmic reticulum membrane)
   Genes: PAS_chr2-1_0878

108. PC (1-16:0, 2-18:1) diacylglycerol (1-18:0, 2-16:1) acyltransferase, ER membrane (reversible), EC 2.3.1.158
   triglyceride (1-18:0, 2-16:1, 3-18:1) + 1-acylglycerophosphocholine (16:0) → diglyceride (1-18:0, 2-16:1) + phosphatidylcholine (1-16:0, 2-18:1)  (endoplasmic reticulum membrane)
   Genes: PAS_chr2-1_0878

109. PC (1-16:0, 2-16:1) diacylglycerol (1-18:0, 2-16:1) acyltransferase, ER membrane, EC 2.3.1.158
   diglyceride (1-18:0, 2-16:1) + phosphatidylcholine (1-16:0, 2-16:1) → triglyceride (1-18:0, 2-16:1, 3-16:1) + 1-acylglycerophosphocholine (16:0)  (endoplasmic reticulum membrane)
   Genes: PAS_chr2-1_0878

110. PC (1-18:0, 2-16:1) diacylglycerol (1-18:0, 2-16:1) acyltransferase, ER membrane (reversible), EC 2.3.1.158
   triglyceride (1-18:0, 2-16:1, 3-16:1) + 1-acylglycerophosphocholine (18:0) → diglyceride (1-18:0, 2-16:1) + phosphatidylcholine (1-18:0, 2-16:1)  (endoplasmic reticulum membrane)
   Genes: PAS_chr2-1_0878

111. PC (1-16:1, 2-16:1) diacylglycerol (1-18:0, 2-16:1) acyltransferase, ER membrane, EC 2.3.1.158
   diglyceride (1-18:0, 2-16:1) + phosphatidylcholine (1-16:1, 2-16:1) → triglyceride (1-18:0, 2-16:1, 3-16:1) + 1-acylglycerophosphocholine (16:1)  (endoplasmic reticulum membrane)
   Genes: PAS_chr2-1_0878

112. PC (1-18:1, 2-16:1) diacylglycerol (1-18:0, 2-16:1) acyltransferase, ER membrane (reversible), EC 2.3.1.158
   triglyceride (1-18:0, 2-16:1, 3-16:1) + 1-acylglycerophosphocholine (18:1) → diglyceride (1-18:0, 2-16:1) + phosphatidylcholine (1-18:1, 2-16:1)  (endoplasmic reticulum membrane)
   Genes: PAS_chr2-1_0878

113. PC (1-18:0, 2-16:1) diacylglycerol (1-18:0, 2-16:1) acyltransferase, ER membrane, EC 2.3.1.158
   diglyceride (1-18:0, 2-16:1) + phosphatidylcholine (1-18:0, 2-16:1) → triglyceride (1-18:0, 2-16:1, 3-16:1) + 1-acylglycerophosphocholine (18:0)  (endoplasmic reticulum membrane)
   Genes: PAS_chr2-1_0878

114. PC (1-18:0, 2-18:1) diacylglycerol (1-18:0, 2-16:1) acyltransferase, ER membrane (reversible), EC 2.3.1.158
   triglyceride (1-18:0, 2-16:1, 3-18:1) + 1-acylglycerophosphocholine (18:0) → diglyceride (1-18:0, 2-16:1) + phosphatidylcholine (1-18:0, 2-18:1)  (endoplasmic reticulum membrane)
   Genes: PAS_chr2-1_0878

115. PC (1-18:1, 2-16:1) diacylglycerol (1-18:0, 2-16:1) acyltransferase, ER membrane, EC 2.3.1.158
   diglyceride (1-18:0, 2-16:1) + phosphatidylcholine (1-18:1, 2-16:1) → triglyceride (1-18:0, 2-16:1, 3-16:1) + 1-acylglycerophosphocholine (18:1)  (endoplasmic reticulum membrane)
   Genes: PAS_chr2-1_0878

116. PC (1-18:1, 2-18:1) diacylglycerol (1-18:0, 2-16:1) acyltransferase, ER membrane (reversible), EC 2.3.1.158
   triglyceride (1-18:0, 2-16:1, 3-18:1) + 1-acylglycerophosphocholine (18:1) → diglyceride (1-18:0, 2-16:1) + phosphatidylcholine (1-18:1, 2-18:1)  (endoplasmic reticulum membrane)
   Genes: PAS_chr2-1_0878

117. PC (1-16:0, 2-18:1) diacylglycerol (1-18:0, 2-16:1) acyltransferase, ER membrane, EC 2.3.1.158
   diglyceride (1-18:0, 2-16:1) + phosphatidylcholine (1-16:0, 2-18:1) → triglyceride (1-18:0, 2-16:1, 3-18:1) + 1-acylglycerophosphocholine (16:0)  (endoplasmic reticulum membrane)
   Genes: PAS_chr2-1_0878

118. PC (1-16:1, 2-18:1) diacylglycerol (1-18:0, 2-16:1) acyltransferase, ER membrane (reversible), EC 2.3.1.158
   triglyceride (1-18:0, 2-16:1, 3-18:1) + 1-acylglycerophosphocholine (16:1) → diglyceride (1-18:0, 2-16:1) + phosphatidylcholine (1-16:1, 2-18:1)  (endoplasmic reticulum membrane)
   Genes: PAS_chr2-1_0878